# Vesicle trafficking > multi-pathway trafficking regulation > vesicle tethering > RAB-GTPase membrane association > RAB-GTPase geranylgeranyltransferase (RGT) complex > subunit beta

Organism: Lotus japonicus
Source: MapMan bin assignment (MapMan store resource 543)

Genes assigned to this bin (2):
- lotjagi4g1v0372600
- lotjagi4g1v0379700

Identifier: 22.5.2.4.1.2
Parent bin: Vesicle trafficking > multi-pathway trafficking regulation > vesicle tethering > RAB-GTPase membrane association > RAB-GTPase geranylgeranyltransferase (RGT) complex
